Integrated stress response (ISR) signaling pathway - Actomonas aquatica
KEGG pathway aaqw04156
Organism: Actomonas aquatica (Prokaryotes > Bacteria > Verrucomicrobiota > Actomonas)
Derived from the reference map by orthology, which does not show that the pathway is active here.
Only part of this genome's gene assignments is listed here.
Class: Cellular Processes > Cell growth and death

Genes:
- dnaK (K1X11_022300): molecular chaperone DnaK [K04043]
- groL (K1X11_022310): chaperonin GroEL [K04077; EC 5.6.1.7]
- htpG (K1X11_020475): molecular chaperone HtpG [K04079]
